Phenylalanine, tyrosine and tryptophan biosynthesis - Culicoides brevitarsis
KEGG pathway cbri00400
Organism: Culicoides brevitarsis (Eukaryotes > Animals > Insects > Diptera)
Genes are placed on KEGG's reference pathway by orthology. The organism may not use every step.
Class: Metabolism > Amino acid metabolism

Reactions
  Phenylpyruvate <=> L-Phenylalanine. L-Phenylalanine + 2-Oxoglutarate <=> Phenylpyruvate + L-Glutamate (R00694, EC 2.6.1.1, 2.6.1.5). Catalysed by tyrosine aminotransferase: Tat (134834751); aspartate aminotransferase, cytoplasmic: Got1 (134827078); aspartate aminotransferase, mitochondrial: Got2 (134827802).
  3-(4-Hydroxyphenyl)pyruvate <=> L-Tyrosine. L-Tyrosine + 2-Oxoglutarate <=> 3-(4-Hydroxyphenyl)pyruvate + L-Glutamate (R00734, EC 2.6.1.1, 2.6.1.5). Catalysed by tyrosine aminotransferase: Tat; aspartate aminotransferase, cytoplasmic: Got1; aspartate aminotransferase, mitochondrial: Got2.
  L-Phenylalanine => L-Tyrosine. Tetrahydrobiopterin + L-Phenylalanine + Oxygen <=> Dihydrobiopterin + L-Tyrosine + H2O (R01795, EC 1.14.16.1). Catalysed by phenylalanine-4-hydroxylase: 134829380.
